One subsystem of EMBL GEMs Reichenbachiella faecimaris DSM 26133, a genome-scale metabolic model of Reichenbachiella faecimaris DSM 26133: 4 reactions and 4 genes.
The model file names no subsystems; reactions are grouped by the subsystem or pathway that their identifiers have in BiGG, VMH, KEGG or MetaCyc, so a group may be only a fragment of its pathway.

- H2O + (R)-S-Lactoylglutathione → Reduced glutathione + H+ + D-Lactate in the cytosol. Hydroxyacylglutathione hydrolase (EC 3.1.2.6), encoded by WP_084373878.1.
- Dihydroxyacetone phosphate → Methylglyoxal + Phosphate in the cytosol. Methylglyoxal synthase (EC 4.2.3.3), encoded by WP_084374521.1 (can also be spontaneous).
- H+ + Methylglyoxal + NADPH → Acetol + NADP+ in the cytosol. Aldose reductase (methylglyoxal) (EC 1.1.1.-), encoded by WP_084371230.1.
- H+ + Methylglyoxal + NADPH → L-Lactaldehyde + NADP+ in the cytosol. L-Lactaldehyde:NADP+ 1-oxidoreductase (EC 1.2.1.49), encoded by WP_084372931.1.

Subsystem: Methylglyoxal Metabolism